# neonatal severe encephalopathy with lactic acidosis and brain abnormalities

Organism: Mus musculus
Source: Rat Genome Database disease ontology annotations
Evidence codes: ISO sequence orthology

A mitochondrial metabolism disease characterized by onset at birth of progressive encephalopathy with little or no psychomotor development and brain abnormalities, including cerebral atrophy, cysts, and white matter abnormalities, associated with increased serum lactate that has material basis in compound heterozygous mutation in the LIPT2 gene on chromosome 11q13.

Genes annotated directly (1):
- Lipt2 (lipoyl(octanoyl) transferase 2 (putative)): ISO from OMIM; ISO from ClinVar PMID:25741868

Identifier: DOID:0070752
Synonyms: lipoyl transferase 2 deficiency; lipoyltransferase 2 deficiency; LIPT2D; LIPT2-related condition; NELABA
Parent terms: is a autosomal recessive disease; is a mitochondrial metabolism disease; is a brain disease
